Glyoxylate cycle in Mangrovicoccus algicola

Class: Carbohydrate metabolism. Proteins placed by automatic annotation (unreviewed entries).

Sub-pathway: (S)-malate from isocitrate
Step 2 of 2: malate synthase (EC 2.3.3.9). Genes: glcB (ICN82_19455, A0A8J6ZFG7)
  glyoxylate + acetyl-CoA + H2O = (S)-malate + CoA + H(+) [RHEA:18181]
